Tetrahydrofolate interconversion in Alishewanella aestuarii B11

Class: One-carbon metabolism. Proteins placed by automatic annotation (unreviewed entries).

Member: glycine hydroxymethyltransferase (EC 2.1.2.1). Genes: glyA (AEST_10740, J2IFM8)
  (6R)-5,10-methylene-5,6,7,8-tetrahydrofolate + glycine + H2O = (6S)-5,6,7,8-tetrahydrofolate + L-serine [RHEA:15481]
Member: methylenetetrahydrofolate dehydrogenase (NADP(+)) (EC 1.5.1.5); methenyltetrahydrofolate cyclohydrolase (EC 3.5.4.9). Genes: folD (AEST_10110, J1YE11)
  (6R)-5,10-methylene-5,6,7,8-tetrahydrofolate + NADP(+) = (6R)-5,10-methenyltetrahydrofolate + NADPH [RHEA:22812]
  (6R)-5,10-methenyltetrahydrofolate + H2O = (6R)-10-formyltetrahydrofolate + H(+) [RHEA:23700]
